Organism: Alteromonas profundi. Proteins placed by automatic annotation (unreviewed entries).

Member: N-acetylmuramic acid 6-phosphate etherase (EC 4.2.1.126). Genes: murQ (GTH32_17800, A0A7X5LQT5)
  N-acetyl-D-muramate 6-phosphate + H2O = N-acetyl-D-glucosamine 6-phosphate + (R)-lactate [RHEA:26410]

Pathway: N-acetylmuramate degradation (amino-sugar metabolism) in Alteromonas profundi.
